A KEGG organism pathway
Organism: Caloenas nicobarica (Nicobar pigeon) (Eukaryotes > Animals > Birds > other Neoaves)
Projected from a reference pathway through KEGG orthologs, so not all of it need apply to this organism.
Only part of this genome's gene assignments is listed here.

Reaction sequence 1
Step 1: (Gal)2 (GlcA)1 (Xyl)1 (Ser)1 => (Gal)2 (GalNAc)1 (GlcA)1 (Xyl)1 (Ser)1. UDP-N-acetyl-D-galactosamine + G00157 <=> UDP + G00158 (R05929, EC 2.4.1.174). Catalysed by chondroitin sulfate N-acetylgalactosaminyltransferase 1/2: CSGALNACT1 (135988298), CSGALNACT2 (135991127).
Step 2: (Gal)2 (GalNAc)1 (GlcA)1 (Xyl)1 (Ser)1 => (Gal)2 (GalNAc)1 (GlcA)2 (Xyl)1 (Ser)1. UDP-D-glucuronate + G00158 <=> UDP + G00159 (R05931, EC 2.4.1.226). Catalysed by chondroitin polymerizing factor: CHPF (135990201); chondroitin polymerizing factor 2: CHPF2 (135985257); chondroitin sulfate synthase: CHSY1 (135992440), CHSY3 (136002022).
Step 3: (Gal)2 (GalNAc)1 (GlcA)2 (Xyl)1 (Ser)1 => (Gal)2 (GalNAc)2 (GlcA)2 (Xyl)1 (Ser)1. UDP-N-acetyl-D-galactosamine + G00159 <=> UDP + G00160 (R05932, EC 2.4.1.175). Catalysed by chondroitin polymerizing factor: CHPF; chondroitin sulfate synthase: CHSY1, CHSY3.

Reaction sequence 2 (genes listed for only part of it)
Step 1: [Protein]-L-serine => (Xyl)1 (Ser)1. UDP-D-xylose + [Protein]-L-serine <=> UDP + G00154 (R05925, EC 2.4.2.26). Catalysed by protein xylosyltransferase: XYLT1 (135994283), XYLT2 (135996061).
Step 2: (Xyl)1 (Ser)1 => (Gal)1 (Xyl)1 (Ser)1. UDP-D-galactose + G00154 <=> UDP + G00155 (R05926, EC 2.4.1.133). Catalysed by xylosylprotein 4-beta-galactosyltransferase: B4GALT7 (135993991).
Step 3: (Gal)1 (Xyl)1 (Ser)1 => (Gal)2 (Xyl)1 (Ser)1. UDP-D-galactose + G00155 <=> UDP + G00156 (R05927, EC 2.4.1.134). Catalysed by galactosylxylosylprotein 3-beta-galactosyltransferase: B3GALT6 (135997396).
Step 4: (Gal)2 (Xyl)1 (Ser)1 => (Gal)2 (GlcA)1 (Xyl)1 (Ser)1. Reaction R05928.

Further reactions
* Chondroitin <=> Dermatan (R04104, EC 5.1.3.19). Catalysed by chondroitin-glucuronate 5-epimerase: DSEL (135985786), DSE (135986793).

Other genes on the map
* CHST11 (135999907): chondroitin 4-sulfotransferase 11 [K01017; EC 2.8.2.5]
* CHST3 (135990925): chondroitin 6-sulfotransferase 3 [K01020; EC 2.8.2.17]
* UST (135987674): dermatan/chondrotin sulfate uronyl 2-O-sulfotransferase UST [K03193; EC 2.8.2.-]
* CHST12 (135994357): chondroitin 4-sulfotransferase 12 [K04742; EC 2.8.2.5]
* CHST7 (136003153): chondroitin 6-sulfotransferase 7 [K04743; EC 2.8.2.17]
* CHST13 (135993112): chondroitin 4-sulfotransferase 13 [K07779; EC 2.8.2.5]
* CHST14 (135989341): dermatan 4-sulfotransferase 1 [K08105; EC 2.8.2.35]
* CHST15 (135990919): N-acetylgalactosamine 4-sulfate 6-O-sulfotransferase [K08106; EC 2.8.2.33]

Name of this pathway: Glycosaminoglycan biosynthesis - chondroitin sulfate / dermatan sulfate - Caloenas nicobarica (Nicobar pigeon)
KEGG pathway cnic00532
Class: Metabolism > Glycan biosynthesis and metabolism

Glycosaminoglycans (GAGs) are linear polysaccharide chains consisting of repeating disaccharide units and form proteglycans by covalently attaching to their core proteins. Chondroitin sulfate (CS) is a glycosaminoglycan with the disaccharide unit of beta-D-galactosamine (GalNAc) and beta-D-glucuronic acid (GlcA), and often modified with ester-linked sulfate at certain positions. Dermatan sulfate (DS) is a modified form of CS, in which a portion of D-glucuronate residues is epimerized to L-iduronates (IdoA). CS and DS are linked to serine residues in core proteins via a linkage tetrasaccharide formed by the transfer of xylose and three more residues. The assembly process of CS is initiated by transferring GalNAc residue to the linkage tetrasaccharide. The polymerization is catalyzed by bifunctional enzymes (chondroitin synthases) possessing both beta 1,3 glucuronosyltransferase and beta 1,4 N-acetylgalactosaminyltransferase activities. Chondroitin polymerization also requires the action of the chondroitin polymerizing factor. There are various O-sulfation patterns in CS and DS, where 4-O sulfation and 6-O sulfation of GalNAc and 2-O-sulfation of the uronic acids (GlcA / IdoA) are mainly found.

Modules complete in this genome
* Glycosaminoglycan biosynthesis, chondroitin sulfate backbone (M00058)
